Urate degradation in Acrocarpospora macrocephala

Class: Purine metabolism. Proteins placed by automatic annotation (unreviewed entries).

Sub-pathway: (S)-allantoin from urate
Step 1 of 3: factor independent urate hydroxylase (EC 1.7.3.3). Genes: Amac_039380 (A0A5M3WSP9)
  urate + O2 + H2O = 5-hydroxyisourate + H2O2 [RHEA:21368]
